AGORA2 Synergistes sp 3 1 syn1: Glutathione metabolism
Organism: Synergistes sp 3 1 syn1
4 reactions and 7 genes.

1. (5-Glutamyl)-peptide:amino-acid 5-glutamyltransferase, EC 2.3.2.2
   L-3-Cyanoalanine + L-glutamate + H+ <-> gamma-Glutamyl-beta-cyanoalanine + H2O  (cytosol)
   Genes: HMPREF1006_RS03975

2. (5-Glutamyl)-peptide:amino-acid 5-glutamyltransferase, EC 2.3.2.2
   L-3-Cyanoalanine + L-glutamate + 2 H+ -> gamma-Glutamyl-3-aminopropiononitrile + CO2 + H2O  (cytosol)
   Genes: HMPREF1006_RS03975

3. Alanyl Aminopeptidase (Cys-Gly), EC 3.4.11.1, 3.4.11.2, 3.4.11.23, 3.4.13.-, 3.4.13.18
   L-cysteinylglycine + H2O -> L-cysteine + Glycine  (cytosol)
   Genes: HMPREF1006_RS08130 or HMPREF1006_RS07005 or (HMPREF1006_RS07785 or HMPREF1006_RS14890) or HMPREF1006_RS02560 or HMPREF1006_RS06125

4. Gamma-glutamyltransferase, EC 2.3.2.2
   L-cysteinylglycine + L-glutamate -> Reduced glutathione + H2O  (cytosol)
   Genes: HMPREF1006_RS03975

Genes: HMPREF1006_RS03975, HMPREF1006_RS08130, HMPREF1006_RS07005, HMPREF1006_RS07785, HMPREF1006_RS14890, HMPREF1006_RS02560, HMPREF1006_RS06125